# Protein homeostasis > proteolysis > threonine-type peptidase activities

Organism: Brassica napus
Source: MapMan bin assignment (PLAZA 5.0)

Protein homeostasis > proteolysis > threonine-type peptidase activities > T3-class gamma-glutamyl transpeptidase (GGT) (23):
A09p04440, C09p04730, C01p10330, A06p48380, C02p26960, A01p00540, C07p56760, A01p00520, A03p58800, C07p56730, C03p78060, A01p08810, C09p04760, C07p63030, A08p23470, C03p78070, A09p04420, C07p63050, C01p00670, C07p56770, C07p56740, C07p63040, A03p58820

Identifier: 19.4.4
Parent bin: Protein homeostasis > proteolysis
Child terms with annotated genes: Protein homeostasis > proteolysis > threonine-type peptidase activities > T3-class gamma-glutamyl transpeptidase (GGT) (23)
